Target: Ing3
Organism: Mus musculus (translated from human by orthology)
Evidence: text mining, prediction, high-throughput screens or automatic expansion of pathway diagrams; not curated as such by hand
Identifier: Q8VEK6
Protein name: Inhibitor of growth protein 3

Text-mined or predicted regulation:
- E2f4 (Transcription factor E2F4) regulates transcription of Ing3 [HTRIdb, PAZAR, DoRothEA confidence D; PMID 17531812]
- Transcription factors without a cited paper, each regulates transcription of Ing3: Atf1 [JASPAR, ReMap, DoRothEA confidence C]; Ctcf, Egr1, Ets1, Fos, Foxa1, Gata3, Stat1 [PAZAR, DoRothEA confidence D]; Deaf1, Foxj2, Hoxb7, Thap11, Zbtb33 [ReMap, DoRothEA confidence D]; Ep300 [ENCODE-distal]; Gata2 [ENCODE-proximal, PAZAR, DoRothEA confidence D]; Nfya, Nfyb, Six5 [ENCODE-proximal]